UMP biosynthesis via de novo pathway in Acinetobacter tandoii DSM 14970 = CIP 107469

Class: Pyrimidine metabolism. Proteins placed by automatic annotation (unreviewed entries).

Sub-pathway: (S)-dihydroorotate from bicarbonate
Step 1 of 3: carbamoyl-phosphate synthase (glutamine-hydrolyzing) (EC 6.3.5.5); glutaminase (EC 3.5.1.2). Genes: carA (I593_01983, R9AXW2)
  hydrogencarbonate + L-glutamine + 2 ATP + H2O = carbamoyl phosphate + L-glutamate + 2 ADP + phosphate + 2 H(+) [RHEA:18633]
  L-glutamine + H2O = L-glutamate + NH4(+) [RHEA:15889]
Step 1 of 3: carbamoyl-phosphate synthase (glutamine-hydrolyzing) (EC 6.3.5.5); carbamoyl-phosphate synthase (ammonia) (EC 6.3.4.16). Genes: carB (I593_01984, R9AYJ4)
  hydrogencarbonate + L-glutamine + 2 ATP + H2O = carbamoyl phosphate + L-glutamate + 2 ADP + phosphate + 2 H(+) [RHEA:18633]
  hydrogencarbonate + NH4(+) + 2 ATP = carbamoyl phosphate + 2 ADP + phosphate + 2 H(+) [RHEA:18029]
Step 2 of 3: aspartate carbamoyltransferase (EC 2.1.3.2). Genes: pyrB (I593_01470, R9B1D7)
  carbamoyl phosphate + L-aspartate = N-carbamoyl-L-aspartate + phosphate + H(+) [RHEA:20013]
Step 3 of 3: dihydroorotase (EC 3.5.2.3). Genes: pyrC (I593_01913, R9AXW9)
  (S)-dihydroorotate + H2O = N-carbamoyl-L-aspartate + H(+) [RHEA:24296]

Sub-pathway: orotate from (S)-dihydroorotate (quinone route)
Step 1 of 1: dihydroorotate dehydrogenase (quinone) (EC 1.3.5.2). Genes: pyrD (I593_02594, R9AU82)
  (S)-dihydroorotate + a quinone = orotate + a quinol [RHEA:30187]

Sub-pathway: UMP from orotate
Step 1 of 2: orotate phosphoribosyltransferase (EC 2.4.2.10). Genes: pyrE (I593_03878, R9AK75)
  orotidine 5'-phosphate + diphosphate = orotate + 5-phospho-alpha-D-ribose 1-diphosphate [RHEA:10380]
Step 2 of 2: orotidine-5'-phosphate decarboxylase (EC 4.1.1.23). Genes: pyrF (I593_02665, R9AUG6)
  orotidine 5'-phosphate + H(+) = UMP + CO2 [RHEA:11596]
